Glycolysis in Marinobacter santoriniensis NKSG1

Class: Carbohydrate degradation. Proteins placed by automatic annotation (unreviewed entries).

Sub-pathway: D-glyceraldehyde 3-phosphate and glycerone phosphate from D-glucose
Step 2 of 4: glucose-6-phosphate isomerase (EC 5.3.1.9). Genes: pgi (MSNKSG1_17486, M7CKM0)
  alpha-D-glucose 6-phosphate = beta-D-fructose 6-phosphate [RHEA:11816]
Step 3 of 4: diphosphate--fructose-6-phosphate 1-phosphotransferase (EC 2.7.1.90). Genes: pfp (MSNKSG1_00496, M7CYX4)
  beta-D-fructose 6-phosphate + diphosphate = beta-D-fructose 1,6-bisphosphate + phosphate + H(+) [RHEA:13613]
Step 4 of 4: fructose-bisphosphate aldolase (EC 4.1.2.13). Genes: MSNKSG1_04626 (M7CWH3), MSNKSG1_10728 (M7D6J5)
  beta-D-fructose 1,6-bisphosphate = D-glyceraldehyde 3-phosphate + dihydroxyacetone phosphate [RHEA:14729]

Sub-pathway: D-glyceraldehyde 3-phosphate from glycerone phosphate
Step 1 of 1: triose-phosphate isomerase (EC 5.3.1.1). Genes: tpiA (MSNKSG1_11713, M7DCB8)
  D-glyceraldehyde 3-phosphate = dihydroxyacetone phosphate [RHEA:18585]

Sub-pathway: pyruvate from D-glyceraldehyde 3-phosphate
Step 2 of 5: phosphoglycerate kinase (EC 2.7.2.3). Genes: pgk (MSNKSG1_10733, M7CT81)
  (2R)-3-phosphoglycerate + ATP = (2R)-3-phospho-glyceroyl phosphate + ADP [RHEA:14801]
Step 3 of 5: phosphoglycerate mutase (2,3-diphosphoglycerate-dependent) (EC 5.4.2.11); phosphoglycerate mutase (2,3-diphosphoglycerate-independent) (EC 5.4.2.12). Genes: gpmI (MSNKSG1_11313, M7DC31)
  (2R)-2-phosphoglycerate = (2R)-3-phosphoglycerate [RHEA:15901]
Step 4 of 5: phosphopyruvate hydratase (EC 4.2.1.11). Genes: eno (MSNKSG1_03991, M7D6X7)
  (2R)-2-phosphoglycerate = phosphoenolpyruvate + H2O [RHEA:10164]
Step 5 of 5: pyruvate kinase (EC 2.7.1.40). Genes: MSNKSG1_07683 (M7CRD7)
  pyruvate + ATP = phosphoenolpyruvate + ADP + H(+) [RHEA:18157]
